Peptidoglycan biosynthesis - Brachyspira hyodysenteriae ATCC 27164
KEGG pathway bhd00550
Organism: Brachyspira hyodysenteriae ATCC 27164 (Prokaryotes > Bacteria > Spirochaetota > Brachyspira)
Projected from a reference pathway through KEGG orthologs, so not all of it need apply to this organism.
Class: Metabolism > Glycan biosynthesis and metabolism

Peptidoglycan is a macromolecule made of long aminosugar strands cross-linked by short peptides. It forms the cell wall in bacteria surrounding the cytoplasmic membrane. The glycan strands are typically comprised of repeating N-acetylglucosamine (GlcNAc) and N-acetylmuramic acid (MurNAc) disaccharides. Each MurNAc is linked to a peptide of three to five amino acid residues. Disaccharide subunits are first assembled on the cytoplasmic side of the bacterial membrane on a polyisoprenoid anchor (lipid I and II). Polymerization of disaccharide subunits by transglycosylases and cross-linking of glycan strands by transpeptidases occur on the other side of the membrane. Bacterial cell wall biosynthesis inhibitors form a major class of antibiotics.

## Reactions
UDP-N-acetyl-alpha-D-glucosamine => UDP-N-acetyl-3-(1-carboxyvinyl)-D-glucosamine. Phosphoenolpyruvate + UDP-N-acetyl-alpha-D-glucosamine <=> UDP-N-acetyl-3-(1-carboxyvinyl)-D-glucosamine + Orthophosphate (R00660, EC 2.5.1.7). Catalysed by UDP-N-acetylglucosamine 1-carboxyvinyltransferase: BHYOB78_07405.
UDP-N-acetyl-3-(1-carboxyvinyl)-D-glucosamine => UDP-N-acetylmuramate. UDP-N-acetylmuramate + NAD+ <=> UDP-N-acetyl-3-(1-carboxyvinyl)-D-glucosamine + NADH + H+ (R03191, EC 1.3.1.98). Catalysed by UDP-N-acetylmuramate dehydrogenase: BHYOB78_11380, BHYOB78_01430.
UDP-N-acetylmuramate => UDP-N-acetylmuramoyl-L-alanine. ATP + UDP-N-acetylmuramate + L-Alanine <=> ADP + Orthophosphate + UDP-N-acetylmuramoyl-L-alanine (R03193, EC 6.3.2.8). Catalysed by UDP-N-acetylmuramate--alanine ligase: BHYOB78_01435.
UDP-N-acetylmuramoyl-L-alanine => UDP-N-acetylmuramoyl-L-alanyl-D-glutamate. ATP + UDP-N-acetylmuramoyl-L-alanine + D-Glutamate <=> ADP + Orthophosphate + UDP-N-acetylmuramoyl-L-alanyl-D-glutamate (R02783, EC 6.3.2.9). Catalysed by UDP-N-acetylmuramoylalanine--D-glutamate ligase: BHYOB78_02015.
UDP-N-acetylmuramoyl-L-alanyl-gamma-D-glutamyl-L-lysine + D-Alanyl-D-alanine => UDPMurNAc(oyl-L-Ala-D-gamma-Glu-L-Lys-D-Ala-D-Ala). ATP + UDP-N-acetylmuramoyl-L-alanyl-gamma-D-glutamyl-L-lysine + D-Alanyl-D-alanine <=> ADP + Orthophosphate + UDPMurNAc(oyl-L-Ala-D-gamma-Glu-L-Lys-D-Ala-D-Ala) (R04573, EC 6.3.2.10). Catalysed by UDP-N-acetylmuramoyl-tripeptide--D-alanyl-D-alanine ligase: BHYOB78_12555.
UDPMurNAc(oyl-L-Ala-D-gamma-Glu-L-Lys-D-Ala-D-Ala) + di-trans,poly-cis-Undecaprenyl phosphate => MurAc(oyl-L-Ala-D-gamma-Glu-L-Lys-D-Ala-D-Ala)-diphospho-undecaprenol. UDPMurNAc(oyl-L-Ala-D-gamma-Glu-L-Lys-D-Ala-D-Ala) + di-trans,poly-cis-Undecaprenyl phosphate <=> UMP + MurAc(oyl-L-Ala-D-gamma-Glu-L-Lys-D-Ala-D-Ala)-diphospho-undecaprenol (R05629, EC 2.7.8.13). Catalysed by phospho-N-acetylmuramoyl-pentapeptide-transferase: BHYOB78_07885.
MurAc(oyl-L-Ala-D-gamma-Glu-L-Lys-D-Ala-D-Ala)-diphospho-undecaprenol => Undecaprenyl-diphospho-N-acetylmuramoyl-(N-acetylglucosamine)-L-alanyl-gamma-D-glutamyl-L-lysyl-D-alanyl-D-alanine. MurAc(oyl-L-Ala-D-gamma-Glu-L-Lys-D-Ala-D-Ala)-diphospho-undecaprenol + UDP-N-acetyl-alpha-D-glucosamine <=> Undecaprenyl-diphospho-N-acetylmuramoyl-(N-acetylglucosamine)-L-alanyl-gamma-D-glutamyl-L-lysyl-D-alanyl-D-alanine + UDP (R05662, EC 2.4.1.227). Catalysed by UDP-N-acetylglucosamine--N-acetylmuramyl-(pentapeptide) pyrophosphoryl-undecaprenol N-acetylglucosamine transferase: BHYOB78_01440.
UDP-N-acetylmuramoyl-L-alanyl-D-glutamate => UDP-N-acetylmuramoyl-L-alanyl-gamma-D-glutamyl-meso-2,6-diaminopimelate. ATP + UDP-N-acetylmuramoyl-L-alanyl-D-glutamate + meso-2,6-Diaminoheptanedioate <=> ADP + Orthophosphate + UDP-N-acetylmuramoyl-L-alanyl-gamma-D-glutamyl-meso-2,6-diaminopimelate (R02788, EC 6.3.2.13). Catalysed by UDP-N-acetylmuramoyl-L-alanyl-D-glutamate--2,6-diaminopimelate ligase: BHYOB78_13070.
UDP-N-acetylmuramoyl-L-alanyl-gamma-D-glutamyl-meso-2,6-diaminopimelate + D-Alanyl-D-alanine => UDP-N-acetylmuramoyl-L-alanyl-D-glutamyl-6-carboxy-L-lysyl-D-alanyl-D-alanine. ATP + UDP-N-acetylmuramoyl-L-alanyl-gamma-D-glutamyl-meso-2,6-diaminopimelate + D-Alanyl-D-alanine <=> ADP + Orthophosphate + UDP-N-acetylmuramoyl-L-alanyl-D-glutamyl-6-carboxy-L-lysyl-D-alanyl-D-alanine (R04617, EC 6.3.2.10). Catalysed by UDP-N-acetylmuramoyl-tripeptide--D-alanyl-D-alanine ligase: BHYOB78_12555.
UDP-N-acetylmuramoyl-L-alanyl-D-glutamyl-6-carboxy-L-lysyl-D-alanyl-D-alanine + di-trans,poly-cis-Undecaprenyl phosphate => Undecaprenyl-diphospho-N-acetylmuramoyl-L-alanyl-D-glutamyl-meso-2,6-diaminopimeloyl-D-alanyl-D-alanine. UDP-N-acetylmuramoyl-L-alanyl-D-glutamyl-6-carboxy-L-lysyl-D-alanyl-D-alanine + di-trans,poly-cis-Undecaprenyl phosphate <=> UMP + Undecaprenyl-diphospho-N-acetylmuramoyl-L-alanyl-D-glutamyl-meso-2,6-diaminopimeloyl-D-alanyl-D-alanine (R05630, EC 2.7.8.13). Catalysed by phospho-N-acetylmuramoyl-pentapeptide-transferase: BHYOB78_07885.
Undecaprenyl-diphospho-N-acetylmuramoyl-L-alanyl-D-glutamyl-meso-2,6-diaminopimeloyl-D-alanyl-D-alanine => Undecaprenyl-diphospho-N-acetylmuramoyl-(N-acetylglucosamine)-L-alanyl-D-glutamyl-meso-2,6-diaminopimeloyl-D-alanyl-D-alanine. Undecaprenyl-diphospho-N-acetylmuramoyl-L-alanyl-D-glutamyl-meso-2,6-diaminopimeloyl-D-alanyl-D-alanine + UDP-N-acetyl-alpha-D-glucosamine <=> Undecaprenyl-diphospho-N-acetylmuramoyl-(N-acetylglucosamine)-L-alanyl-D-glutamyl-meso-2,6-diaminopimeloyl-D-alanyl-D-alanine + UDP (R05032, EC 2.4.1.227). Catalysed by UDP-N-acetylglucosamine--N-acetylmuramyl-(pentapeptide) pyrophosphoryl-undecaprenol N-acetylglucosamine transferase: BHYOB78_01440.
UDP-N-acetyl-3-(1-carboxyvinyl)-D-glucosamine => UDP-N-acetylmuramate. UDP-N-acetylmuramate + NADP+ <=> UDP-N-acetyl-3-(1-carboxyvinyl)-D-glucosamine + NADPH + H+ (R03192, EC 1.3.1.98). Catalysed by UDP-N-acetylmuramate dehydrogenase: BHYOB78_11380, BHYOB78_01430.
D-Alanine <=> D-Alanyl-D-alanine. ATP + 2 D-Alanine <=> ADP + Orthophosphate + D-Alanyl-D-alanine (R01150, EC 6.3.2.4). Catalysed by D-alanine-D-alanine ligase: BHYOB78_06780.
trans,trans-Farnesyl diphosphate => di-trans,poly-cis-Undecaprenyl diphosphate. trans,trans-Farnesyl diphosphate + 8 Isopentenyl diphosphate <=> di-trans,poly-cis-Undecaprenyl diphosphate + 8 Diphosphate (R06447, EC 2.5.1.31). Catalysed by undecaprenyl diphosphate synthase: BHYOB78_01995.
di-trans,poly-cis-Undecaprenyl diphosphate => di-trans,poly-cis-Undecaprenyl phosphate. di-trans,poly-cis-Undecaprenyl diphosphate + H2O <=> di-trans,poly-cis-Undecaprenyl phosphate + Orthophosphate (R05627, EC 3.6.1.27). Catalysed by undecaprenyl-diphosphatase: BHYOB78_13150.

## Other genes on the map
BHYOB78_01290: carboxypeptidase [K05366; EC 2.4.99.28, 3.4.16.4]
BHYOB78_02740: penicillin-binding protein 1C [K05367; EC 2.4.99.28]
BHYOB78_12115: penicillin-binding protein 2 [K05515; EC 3.4.16.4]
BHYOB78_12515: penicillin-binding protein [K03587; EC 3.4.16.4]
